Glyoxylate and dicarboxylate metabolism in Plasmodium yoelii yoelii 17XNL
Subsystem of Path2Models BMID000000141419, a genome-scale metabolic model of Plasmodium yoelii yoelii 17XNL. It holds 8 reactions and 7 genes.
The model assigns no subsystems; reactions are grouped by the KEGG pathway of their KEGG reaction, so a group may be only a fragment of its pathway. Arrows are two-way because the pipeline did not curate directions.

- H2O + cis-aconitate(3-) <-> isocitrate(3-) in the intracellular. isocitrate hydro-lyase (cis-aconitate-forming) (EC 4.2.1.3), encoded by PY00319.
- H2O + cis-aconitate(3-) <-> citrate in the intracellular. citrate hydro-lyase (cis-aconitate-forming) (EC 4.2.1.3, 4.2.1.4), encoded by PY00319.
- H2O + acetyl-CoA(4-) + oxaloacetate <-> H(+) + CoA + citrate in the intracellular. acetyl-CoA:oxaloacetate C-acetyltransferase (thioester-hydrolysing) (EC 2.3.3.1, 2.3.3.3, 4.1.3.7), encoded by PY01660.
- CoA + acetoacetyl-CoA(4-) <-> 2 acetyl-CoA(4-) in the intracellular. Acetyl-CoA:acetyl-CoA C-acetyltransferase (EC 2.3.1.16, 2.3.1.9), encoded by PY01991.
- H(+) + L-glutamine zwitterion + ADP + phosphate <-> NH4(+) + ATP + L-glutamate in the intracellular. L-Glutamate:ammonia ligase (ADP-forming) (EC 6.3.1.2), encoded by PY04688.
- glycine + (6S)-5,6,7,8-tetrahydrofolate + NAD(+) <-> NADH(2-) + CO(2) + NH4(+) + (6R)-5,10-methylenetetrahydrofolate in the intracellular. glycine synthase (EC 1.4.4.2, 1.8.1.4, 2.1.2.10), encoded by PY07708 or PY02845.
- (6R)-5,10-methylenetetrahydrofolate + H2O + glycine <-> L-serine + (6S)-5,6,7,8-tetrahydrofolate in the intracellular. 5,10-Methylenetetrahydrofolate:glycine hydroxymethyltransferase (EC 2.1.2.1), encoded by PY00962 or PY02845.
- L-serine + glyoxylate <-> glycine + 3-hydroxypyruvate in the intracellular. L-Serine:glyoxylate aminotransferase (EC 2.6.1.45), encoded by PY00962.

Genes: PY00319, PY01660, PY01991, PY04688, PY00962, PY02845, PY07708